A KEGG organism pathway
Organism: Actinobacillus genomosp. 1 (Prokaryotes > Bacteria > other Gammaproteobacteria > Actinobacillus)
Projected from a reference pathway through KEGG orthologs, so not all of it need apply to this organism.

Reaction sequence 1 (genes listed for only part of it):
1) GTP => 2,5-Diamino-6-(5-phospho-D-ribosylamino)pyrimidin-4(3H)-one. GTP + 4 H2O <=> Formate + 2,5-Diamino-6-(5-phospho-D-ribosylamino)pyrimidin-4(3H)-one + 2 Orthophosphate (R00425, EC 3.5.4.25). Catalysed by 3,4-dihydroxy 2-butanone 4-phosphate synthase / GTP cyclohydrolase II: NYR63_02095.
2) 2,5-Diamino-6-(5-phospho-D-ribosylamino)pyrimidin-4(3H)-one => 5-Amino-6-(5'-phosphoribosylamino)uracil. 2,5-Diamino-6-(5-phospho-D-ribosylamino)pyrimidin-4(3H)-one + H2O <=> 5-Amino-6-(5'-phosphoribosylamino)uracil + Ammonia (R03459, EC 3.5.4.26). Catalysed by diaminohydroxyphosphoribosylaminopyrimidine deaminase / 5-amino-6-(5-phosphoribosylamino)uracil reductase: ribD (NYR63_02085).
3) 5-Amino-6-(5'-phosphoribosylamino)uracil => 5-Amino-6-(5'-phospho-D-ribitylamino)uracil. 5-Amino-6-(5'-phospho-D-ribitylamino)uracil + NADP+ <=> 5-Amino-6-(5'-phosphoribosylamino)uracil + NADPH + H+ (R03458, EC 1.1.1.193). Catalysed by diaminohydroxyphosphoribosylaminopyrimidine deaminase / 5-amino-6-(5-phosphoribosylamino)uracil reductase: ribD.
4) 5-Amino-6-(5'-phospho-D-ribitylamino)uracil => 5-Amino-6-(1-D-ribitylamino)uracil. Reaction R07280. No gene is listed for this step.
5) New starting compound: D-Ribulose 5-phosphate => L-3,4-Dihydroxybutan-2-one 4-phosphate. D-Ribulose 5-phosphate <=> L-3,4-Dihydroxybutan-2-one 4-phosphate + Formate (R07281, EC 4.1.99.12). Catalysed by 3,4-dihydroxy 2-butanone 4-phosphate synthase / GTP cyclohydrolase II: NYR63_02095.
6) 5-Amino-6-(1-D-ribitylamino)uracil + L-3,4-Dihydroxybutan-2-one 4-phosphate => 6,7-Dimethyl-8-(D-ribityl)lumazine. 5-Amino-6-(1-D-ribitylamino)uracil + L-3,4-Dihydroxybutan-2-one 4-phosphate <=> 6,7-Dimethyl-8-(D-ribityl)lumazine + 2 H2O + Orthophosphate (R04457, EC 2.5.1.78). Catalysed by 6,7-dimethyl-8-ribityllumazine synthase: ribE (NYR63_02100).
7) 6,7-Dimethyl-8-(D-ribityl)lumazine => Riboflavin. 2 6,7-Dimethyl-8-(D-ribityl)lumazine <=> Riboflavin + 5-Amino-6-(1-D-ribitylamino)uracil (R00066, EC 2.5.1.9). Catalysed by riboflavin synthase: ribE (NYR63_02090).
8) Riboflavin => FMN. ATP + Riboflavin <=> ADP + FMN (R00549, EC 2.7.1.26). Catalysed by riboflavin kinase / FMN adenylyltransferase: ribF (NYR63_00225).
9) FMN => FAD. ATP + FMN <=> Diphosphate + FAD (R00161, EC 2.7.7.2). Catalysed by riboflavin kinase / FMN adenylyltransferase: ribF.

Further reactions:
* FMN => Reduced FMN. Reduced FMN + NAD+ <=> FMN + NADH + H+ (R05705, EC 1.5.1.36). Catalysed by flavin reductase (NADH): hpaC (NYR63_07175).
* Dimethylallyl phosphate + Reduced FMN => Prenylated FMNH2. Dimethylallyl phosphate + Reduced FMN <=> Prenylated FMNH2 + Orthophosphate (R11225, EC 2.5.1.129). Catalysed by flavin prenyltransferase: NYR63_03745.
* Riboflavin => Reduced riboflavin. Reduced riboflavin + NAD+ <=> Riboflavin + NADH + H+ (R09750, EC 1.5.1.36). Catalysed by flavin reductase (NADH): hpaC.
* FAD => FADH2. FADH2 + NAD+ <=> FAD + NADH + H+ (R09748, EC 1.5.1.36). Catalysed by flavin reductase (NADH): hpaC.
* Dimethylallyl diphosphate => Dimethylallyl phosphate. Dimethylallyl diphosphate + H2O <=> Dimethylallyl phosphate + Orthophosphate (R12896, EC 3.6.1.-). Catalysed by ADP-ribose diphosphatase: nudF (NYR63_10730); phosphatase NudJ: NYR63_01815.

Name of this pathway: Riboflavin metabolism - Actinobacillus genomosp. 1
KEGG pathway agp00740
Class: Metabolism > Metabolism of cofactors and vitamins
